FAD biosynthesis in Thermodesulfobium narugense DSM 14796

Class: Cofactor biosynthesis. Proteins placed by automatic annotation (unreviewed entries).

Sub-pathway: FAD from FMN
Step 1 of 1: FAD synthase (EC 2.7.7.2); riboflavin kinase (EC 2.7.1.26). Genes: Thena_0612 (M1E828)
  FMN + ATP + H(+) = FAD + diphosphate [RHEA:17237]
  riboflavin + ATP = FMN + ADP + H(+) [RHEA:14357]
